Organism: Eremomyces bilateralis CBS 781.70. Proteins placed by automatic annotation (unreviewed entries).

Other members. Genes: P152DRAFT_463408 (A0A6G1GGJ3)

Pathway: pyridoxal 5'-phosphate salvage (cofactor metabolism) in Eremomyces bilateralis CBS 781.70.
